A KEGG organism pathway
Organism: Chimaeribacter arupi (Prokaryotes > Bacteria > Enterobacteria > Chimaeribacter)
Projected from a reference pathway through KEGG orthologs, so not all of it need apply to this organism.

[Reactions]
- O-1-Alk-1-enyl-2-acyl-sn-glycero-3-phosphoethanolamine => 1-(1-Alkenyl)-sn-glycero-3-phosphoethanolamine. O-1-Alk-1-enyl-2-acyl-sn-glycero-3-phosphoethanolamine + H2O <=> 1-(1-Alkenyl)-sn-glycero-3-phosphoethanolamine + Carboxylate (R07379, EC 3.1.1.4). Catalysed by phospholipase A1/A2: pldA (P0E69_18900).
- 1-Radyl-2-acyl-sn-glycero-3-phosphocholine => 1-Organyl-2-lyso-sn-glycero-3-phosphocholine. 1-Radyl-2-acyl-sn-glycero-3-phosphocholine + H2O <=> 1-Organyl-2-lyso-sn-glycero-3-phosphocholine + Carboxylate (R07387, EC 3.1.1.4). Catalysed by phospholipase A1/A2: pldA.

Name of this pathway: Ether lipid metabolism - Chimaeribacter arupi
KEGG pathway caru00565
Class: Metabolism > Lipid metabolism
